EMBL GEMs Sulfurospirillum multivorans DSM 12446: Purine and Pyrimidine Biosynthesis
Organism: Sulfurospirillum multivorans DSM 12446
21 reactions and 24 genes.
The model file names no subsystems; reactions are grouped by the subsystem or pathway that their identifiers have in BiGG, VMH, KEGG or MetaCyc, so a group may be only a fragment of its pathway.

reaction | equation | compartment | EC | gene rule | PMID
Adenylosuccinate synthase | L-Aspartate + GTP + IMP -> N6-(1,2-Dicarboxyethyl)-AMP + GDP + 2 H+ + Phosphate | cytosol | 6.3.4.4 | WP_025345746.1 | -
Adenylsuccinate lyase | N6-(1,2-Dicarboxyethyl)-AMP <-> AMP + Fumarate | cytosol | 4.3.2.2 | WP_025343317.1 or WP_025345673.1 | -
Adenylosuccinate lyase | (S)-2-[5-Amino-1-(5-phospho-D-ribosyl)imidazole-4-carboxamido]succinate <-> 5-Amino-1-(5-Phospho-D-ribosyl)imidazole-4-carboxamide + Fumarate | cytosol | 4.3.2.2 | WP_025343317.1 or WP_025345673.1 | -
Phosphoribosylaminoimidazolecarboxamide formyltransferase | 10-Formyltetrahydrofolate + 5-Amino-1-(5-Phospho-D-ribosyl)imidazole-4-carboxamide <-> 5-Formamido-1-(5-phospho-D-ribosyl)imidazole-4-carboxamide + 5,6,7,8-Tetrahydrofolate | cytosol | 2.1.2.3 | WP_025345160.1 | -
IMP cyclohydrolase | H2O + IMP <-> 5-Formamido-1-(5-phospho-D-ribosyl)imidazole-4-carboxamide | cytosol | 3.5.4.10 | WP_025345160.1 | -
Phosphoribosylglycinamide formyltransferase | 10-Formyltetrahydrofolate + N1-(5-Phospho-D-ribosyl)glycinamide <-> N2-Formyl-N1-(5-phospho-D-ribosyl)glycinamide + H+ + 5,6,7,8-Tetrahydrofolate | cytosol | 2.1.2.2 | WP_025346065.1 or WP_025346242.1 | -
Phosphoribosylformylglycinamidine synthase | ATP + N2-Formyl-N1-(5-phospho-D-ribosyl)glycinamide + L-Glutamine + H2O -> ADP + 2-(Formamido)-N1-(5-phospho-D-ribosyl)acetamidine + L-Glutamate + H+ + Phosphate | cytosol | 6.3.5.3 | WP_025345115.1 | -
Phosphoribosylaminoimidazole synthase | ATP + 2-(Formamido)-N1-(5-phospho-D-ribosyl)acetamidine -> ADP + 5-amino-1-(5-phospho-D-ribosyl)imidazole + 2 H+ + Phosphate | cytosol | 6.3.3.1 | WP_025343331.1 | -
Phosphoribosylaminoimidazole carboxylase | 5-amino-1-(5-phospho-D-ribosyl)imidazole + ATP + Bicarbonate -> 5-phosphoribosyl-5-carboxyaminoimidazole + ADP + H+ + Phosphate | cytosol | 6.3.4.18 | WP_025344802.1 | -
Phosphoribosylaminoimidazole carboxylase (mutase rxn) | 5-amino-1-(5-phospho-D-ribosyl)imidazole-4-carboxylate <-> 5-phosphoribosyl-5-carboxyaminoimidazole | cytosol | 5.4.99.18 | WP_025344802.1 or WP_025345399.1 | -
Aspartate carbamoyltransferase | L-Aspartate + Carbamoyl phosphate -> N-Carbamoyl-L-aspartate + H+ + Phosphate | cytosol | 2.1.3.2 | WP_084613128.1 | -
Dihydroorotase | (S)-Dihydroorotate + H2O <-> N-Carbamoyl-L-aspartate + H+ | cytosol | 3.5.2.3 | WP_084613098.1 or (WP_025343380.1 and WP_084613098.1) | -
IMP dehydrogenase | H2O + IMP + NAD+ -> H+ + NADH + Xanthosine 5'-phosphate | cytosol | 1.1.1.205 | WP_025343833.1 or WP_025344004.1 or WP_025345103.1 | -
GMP synthase | ATP + L-Glutamine + H2O + Xanthosine 5'-phosphate -> AMP + L-Glutamate + GMP + 2 H+ + Diphosphate | cytosol | 6.3.5.2 | WP_025343950.1 | -
Guanylate kinase  GMPdATP | DATP + GMP <-> DADP + GDP | cytosol | 2.7.4.8 | - | -
Orotidine-5'-phosphate decarboxylase | H+ + Orotidine 5'-phosphate -> CO2 + UMP | cytosol | 4.1.1.23 | WP_025345529.1 | -
Orotate phosphoribosyltransferase | Orotidine 5'-phosphate + Diphosphate <-> Orotate + 5-Phospho-alpha-D-ribose 1-diphosphate | cytosol | 2.4.2.10 | WP_025346323.1 | -
Glutamine phosphoribosyldiphosphate amidotransferase | L-Glutamine + H2O + 5-Phospho-alpha-D-ribose 1-diphosphate -> L-Glutamate + Diphosphate + 5-Phospho-beta-D-ribosylamine | cytosol | 2.4.2.14 | WP_025343438.1 | -
Phosphoribosylglycinamide synthase | ATP + Glycine + 5-Phospho-beta-D-ribosylamine <-> ADP + N1-(5-Phospho-D-ribosyl)glycinamide + H+ + Phosphate | cytosol | 6.3.4.13 | WP_025343952.1 | -
GAR transformylase-T | ATP + Formate + N1-(5-Phospho-D-ribosyl)glycinamide -> ADP + N2-Formyl-N1-(5-phospho-D-ribosyl)glycinamide + H+ + Phosphate | cytosol | 2.1.2.- | WP_025345724.1 | -
Phosphoribosylaminoimidazolesuccinocarboxamide synthase | 5-amino-1-(5-phospho-D-ribosyl)imidazole-4-carboxylate + L-Aspartate + ATP -> (S)-2-[5-Amino-1-(5-phospho-D-ribosyl)imidazole-4-carboxamido]succinate + ADP + H+ + Phosphate | cytosol | 6.3.2.6 | WP_025345113.1 or WP_025345478.1 | -